Fusarium redolens MPI-CAGE-AT-0023 v1.0 (Fusre1)
================================================

Carbohydrate-active enzymes of this genome, by CAZy family (JGI protein ids).
Taxonomy ID: 48865
Lineage: cellular organisms; Eukaryota; Opisthokonta; Fungi; Dikarya; Ascomycota; saccharomyceta; Pezizomycotina; leotiomyceta; sordariomyceta; Sordariomycetes; Hypocreomycetidae; Hypocreales; Nectriaceae; Fusarium; species complex; Fusarium redolens
PMID: 34893598
Glycoside Hydrolases (GH) in 374 proteins; GlycosylTransferases (GT) in 137 proteins; Polysaccharide Lyases (PL) in 29 proteins; Carbohydrate Esterases (CE) in 46 proteins; Auxiliary Activitys (AA) in 84 proteins; Carbohydrate-Binding Modules (CBM) in 98 proteins

GH1 (6): 559550; 684683; 666468; 589176; 591869; 697601
GH2 (10): 515858; 531986; 546948; 627982; 569287; 682134; 590160; 578884; 501422; 651959
GH3 (32): 556230; 717605; 697746; 599319; 721678; 723959; 572334; 514402; 692164; 579247; 685093; 666536; 531739; 2397; 682090; 596836; 591124; 535136; 520001; 597322; 591073; 686112; 527551; 742007; 702246; 524297; 240951; 100345; 497543; 701727; 743534; 597876
GH5 (16): 683814; 253975; 660721; 527333; 666207; 501685; 639250; 297296; 531168; 683032; 648206; 559073; 295179; 535724; 689977; 573137
GH5+CBM1 (1): 536640
GH7 (2): 694966; 660885
GH7+CBM1 (1): 532625
GH10 (3): 735727; 528660; 687117
GH10+CBM1 (1): 537771
GH11 (3): 642544; 741828; 203832
GH12 (6): 676081; 585302; 505518; 341887; 528425; 531718
GH13 (9): 683403; 578707; 696819; 537524; 509107; 518528; 599272; 529835; 546683
GH13+GH133 (1): 594812
GH13+GT5 (1): 692337
GH15 (1): 683275
GH15+CBM20 (2): 505821; 512408
GH16 (25): 599203; 590447; 742496; 697614; 587980; 544221; 504871; 2466; 533999; 499244; 566085; 690669; 595702; 581578; 132636; 510092; 681786; 649097; 514798; 541296; 568500; 664472; 522921; 605001; 687199
GH17 (7): 560459; 536450; 693545; 593184; 526050; 653639; 495972
GH18 (15): 596952; 534946; 600414; 599039; 597136; 14479; 675964; 694364; 532823; 565903; 598135; 621626; 529296; 111092; 524224
GH18+CBM18 (1): 618733
GH20 (3): 543217; 588834; 599167
GH24 (1): 599290
GH27 (2): 593754; 686187
GH27+CBM35 (2): 536764; 627374
GH28 (12): 712419; 650434; 569294; 598250; 540579; 693515; 681558; 521274; 523813; 687294; 725296; 543324
GH29 (1): 562181
GH31 (9): 502580; 511321; 627232; 560396; 542747; 583133; 668129; 502392; 590910
GH32 (9): 521427; 502909; 576824; 613245; 675356; 584569; 571620; 739403; 542545
GH32+CBM38+GH32 (1): 515057
GH33 (1): 567413
GH35 (5): 710945; 618812; 648938; 520955; 544569
GH36 (4): 682088; 498948; 704515; 643481
GH37 (2): 517421; 538283
GH38 (1): 555033
GH39 (4): 486645; 650387; 510861; 582931
GH43 (15): 666937; 691952; 678633; 502311; 585263; 656384; 553553; 686304; 513323; 643061; 591017; 696144; 518525; 672593; 697802
GH43+CBM35 (2): 627907; 511809
GH43+CBM6 (1): 650239
GH43+CBM91 (15): 520610; 661019; 686078; 543441; 640647; 521207; 524891; 707545; 685038; 694256; 696148; 694633; 693739; 587750; 642360
GH45+CBM1 (1): 541297
GH47 (10): 683882; 548547; 532149; 593619; 565358; 504996; 665600; 32141; 104586; 663715
GH49 (2): 540665; 584646
GH51 (2): 534532; 529350
GH53 (1): 694231
GH54+CBM42 (1): 527619
GH55 (2): 504880; 500612
GH62 (1): 527753
GH63 (1): 594073
GH64 (5): 85303; 696183; 695460; 517541; 595247
GH65 (1): 147055
GH67 (1): 597339
GH71 (1): 682104
GH71+CBM24+CBM24 (1): 696553
GH72 (2): 594234; 327198
GH72+CBM43 (1): 567010
GH74 (1): 505817
GH75 (2): 252296; 576576
GH76 (8): 591585; 501324; 578757; 513088; 537793; 502018; 694965; 299648
GH78 (15): 698756; 519303; 650289; 599603; 544985; 692793; 687354; 527411; 532744; 725365; 508408; 638711; 525695; 599207; 697029
GH78+GH3 (1): 518421
GH79 (2): 508690; 502815
GH79+GH78 (1): 656417
GH81 (1): 535317
GH81+CBM92 (1): 596756
GH88 (3): 654990; 719365; 606460
GH93 (4): 523951; 625763; 623467; 597313
GH95 (1): 590981
GH105 (4): 547937; 654430; 519200; 680014
GH114 (5): 638797; 496200; 519755; 513960; 641600
GH115 (3): 599339; 646600; 693544
GH125 (3): 542459; 607512; 558069
GH127 (2): 545172; 588911
GH128 (4): 596503; 668648; 549456; 727559
GH128+GTnc (1): 717642
GH132 (2): 683519; 540158
GH134 (1): 595640
GH135 (2): 572201; 576713
GH139 (1): 510832
GH141 (1): 584778
GH142 (1): 723539
GH142+CBM13 (1): 628440
GH146 (1): 579410
GH152 (2): 529604; 501991
GH154 (3): 512022; 598966; 534802
GH162 (1): 609928
GH172 (1): 576826
GHnc (6): 507150; 587890; 498297; 592938; 671715; 20240
GT1 (21): 687116; 519142; 741256; 688849; 682148; 563162; 552739; 692536; 622959; 498482; 687444; 598536; 502263; 529989; 566347; 713390; 495369; 578044; 523577; 587703; 556731
GT2 (21): 592543; 500463; 647055; 634819; 689434; 508958; 510130; 600461; 668793; 621570; 521846; 10673; 697735; 532979; 570148; 596404; 689039; 518720; 1803; 566492; 508176
GT3 (1): 534065
GT4 (11): 552696; 577899; 498288; 587236; 514610; 646627; 600149; 580832; 505516; 706140; 113355
GT8 (8): 666408; 688510; 597150; 655712; 697377; 538852; 604029; 597593
GT15 (4): 638375; 390538; 75683; 604066
GT17 (2): 574899; 517459
GT20 (3): 594553; 538367; 511332
GT21 (1): 539719
GT22 (4): 533966; 516728; 670144; 513003
GT24 (1): 538348
GT31 (2): 540091; 690622
GT32 (8): 668721; 724567; 599249; 516649; 496991; 584549; 502303; 686787
GT33 (1): 504807
GT34 (2): 562967; 684480
GT35 (1): 536410
GT39 (3): 56904; 497120; 503301
GT41 (1): 538821
GT48 (1): 593181
GT50 (1): 276351
GT57 (2): 618405; 692631
GT58 (1): 513349
GT59 (1): 540353
GT62 (3): 170959; 576689; 688702
GT64 (1): 507095
GT66 (1): 549832
GT69 (4): 693185; 652949; 223883; 496784
GT71 (3): 559824; 597782; 579691
GT76 (1): 608611
GT90 (6): 636493; 508188; 495932; 496827; 597165; 634255
GTnc (15): 507949; 572003; 536165; 531131; 575550; 591732; 532432; 511672; 707888; 681369; 590077; 501688; 578052; 583013; 539741
PL1 (11): 500917; 517833; 706521; 658304; 497007; 613352; 667561; 687358; 686272; 662223; 504918
PL1+CBM1 (1): 562142
PL1+GH16 (1): 591341
PL3 (7): 575772; 522078; 735769; 521097; 573997; 535777; 657824
PL4 (3): 631272; 673381; 512301
PL9 (2): 724483; 522102
PL26 (1): 652309
PL42 (2): 566184; 661902
CE1 (2): 694234; 147289
CE1+CBM1 (1): 698428
CE2 (1): 737553
CE4 (6): 649800; 499900; 590163; 26740; 542067; 541778
CE5 (14): 526859; 580956; 596344; 586382; 528128; 688223; 548363; 523047; 57842; 688118; 596737; 532017; 547014; 665030
CE8 (4): 724809; 585956; 652558; 134096
CE8+CE8+CE8 (1): 537320
CE9 (1): 660710
CE12 (4): 661908; 504702; 519737; 496238
CE16 (5): 647580; 543445; 696751; 687563; 581030
CEnc (2): 696746; 637280
AA1 (16): 509052; 596998; 286943; 584656; 591846; 642121; 584341; 687546; 504367; 547313; 536706; 690142; 502628; 510515; 596556; 681300
AA2 (3): 704101; 610267; 42801
AA3 (24): 584875; 568856; 545309; 689220; 548027; 705044; 599656; 666488; 666687; 636660; 596723; 695372; 520791; 527997; 694989; 741177; 502377; 506830; 503614; 679696; 731514; 687836; 585948; 661864
AA4 (3): 531754; 640139; 544338
AA5 (2): 585645; 638542
AA6 (1): 551948
AA7 (3): 592313; 520199; 557142
AA8 (1): 567312
AA8+AA3 (2): 686342; 622837
AA8+AA3+CBM1 (1): 655775
AA9 (11): 704049; 578585; 704541; 737615; 594696; 698653; 540646; 455180; 585511; 594929; 485998
AA9+CBM1 (1): 527340
AA11 (4): 594186; 532165; 647474; 597969
AA12 (3): 661691; 563427; 637494
AA13 (1): 689799
AA14 (1): 518578
AA16 (1): 501512
CBM1 (2): 592619; 695775
CBM1+GH10 (1): 505710
CBM1+GH5 (1): 599240
CBM1+GH6 (1): 521694
CBM1+PL3 (1): 593017
CBM13 (1): 518385
CBM18+CBM18 (1): 546003
CBM18+CBM18+CBM18+CBM18+CBM18+CBM18+CBM18+CBM18+CBM18 (1): 714433
CBM18+CBM18+CBM18+CBM18+CBM18+CBM18+CBM18+CBM18+CBM18+CBM18 (2): 725047; 706327
CBM18+CBM18+GH18 (7): 524770; 697262; 600220; 716104; 725051; 692946; 596603
CBM18+CE4 (1): 590021
CBM18+CE4+CBM18+CBM18 (2): 649373; 511507
CBM18+GH16 (1): 516013
CBM18+GH18 (2): 697447; 600509
CBM21 (1): 590071
CBM32+AA5 (3): 682355; 579110; 578457
CBM38+GH32 (2): 571628; 519925
CBM48 (2): 533554; 336675
CBM48+GH13 (1): 640034
CBM50 (6): 566588; 638736; 597246; 689199; 665553; 511053
CBM50+CBM18+GH18 (1): 526436
CBM50+CBM50 (3): 547081; 664171; 583547
CBM50+CBM50+CBM18+GH18 (2): 608166; 529502
CBM50+CBM50+CBM50 (4): 698815; 504394; 526528; 526933
CBM50+CBM50+CBM50+CBM50 (3): 527608; 547082; 526931
CBM50+CBM50+CBM50+CBM50+CBM50+CBM50 (1): 531306
CBM63 (3): 534520; 517822; 694149
CBM87+CE18 (2): 664709; 576722